Lipoprotein biosynthesis (diacylglyceryl transfer) in Suttonella indologenes

Class: Protein modification. Proteins placed by automatic annotation (unreviewed entries).

Member: phosphatidylglycerol--prolipoprotein diacylglyceryl transferase (EC 2.5.1.145). Genes: lgt (NCTC10717_02102, A0A380N3I1)
  L-cysteinyl-[prolipoprotein] + a 1,2-diacyl-sn-glycero-3-phospho-(1'-sn-glycerol) = an S-1,2-diacyl-sn-glyceryl-L-cysteinyl-[prolipoprotein] + sn-glycerol 1-phosphate + H(+) [RHEA:56712]
